Regulon: MELO3C015804 targets
Species: Cucumis melo
Database: PlantRegMap
Method: promoter scan with the factor's binding motif, no further support

Genes with the motif in their promoter (462):
MELO3C000022, MELO3C000089, MELO3C000186, MELO3C000194, MELO3C000221, MELO3C000330, MELO3C000393, MELO3C000399, MELO3C000779, MELO3C000907, MELO3C001210, MELO3C001338, MELO3C001356, MELO3C001405, MELO3C001917, MELO3C001966, MELO3C002002, MELO3C002154, MELO3C002328, MELO3C002357, MELO3C002403, MELO3C002673, MELO3C002674, MELO3C002736, MELO3C002755,
MELO3C002789, MELO3C002813, MELO3C002830, MELO3C002907, MELO3C002956, MELO3C003039, MELO3C003072, MELO3C003119, MELO3C003150, MELO3C003195, MELO3C003307, MELO3C003352, MELO3C003374, MELO3C003400, MELO3C003613, MELO3C003660, MELO3C003713, MELO3C003729, MELO3C003855, MELO3C003968, MELO3C004067, MELO3C004108, MELO3C004148, MELO3C004149, MELO3C004179,
MELO3C004189, MELO3C004337, MELO3C004352, MELO3C004354, MELO3C004417, MELO3C004485, MELO3C004553, MELO3C004635, MELO3C004799, MELO3C004893, MELO3C004910, MELO3C004931, MELO3C004939, MELO3C005066, MELO3C005142, MELO3C005177, MELO3C005179, MELO3C005321, MELO3C005328, MELO3C005407, MELO3C005477, MELO3C005529, MELO3C005594, MELO3C005639, MELO3C005685,
MELO3C005703, MELO3C005724, MELO3C005736, MELO3C005827, MELO3C006057, MELO3C006144, MELO3C006160, MELO3C006203, MELO3C006227, MELO3C006268, MELO3C006365, MELO3C006388, MELO3C006407, MELO3C006413, MELO3C006429, MELO3C006433, MELO3C006487, MELO3C006499, MELO3C006706, MELO3C006746, MELO3C006846, MELO3C006891, MELO3C006908, MELO3C006924, MELO3C006933,
MELO3C006935, MELO3C006936, MELO3C006983, MELO3C006985, MELO3C007072, MELO3C007146, MELO3C007175, MELO3C007227, MELO3C007261, MELO3C007285, MELO3C007530, MELO3C007560, MELO3C007563, MELO3C007666, MELO3C007834, MELO3C007886, MELO3C007889, MELO3C007902, MELO3C008061, MELO3C008093, MELO3C008099, MELO3C008151, MELO3C008198, MELO3C008199, MELO3C008218,
MELO3C008313, MELO3C008337, MELO3C008433, MELO3C008482, MELO3C008583, MELO3C008605, MELO3C008610, MELO3C008634, MELO3C008699, MELO3C008746, MELO3C008766, MELO3C009013, MELO3C009034, MELO3C009144, MELO3C009168, MELO3C009172, MELO3C009248, MELO3C009347, MELO3C009377, MELO3C009427, MELO3C009569, MELO3C009595, MELO3C009611, MELO3C009646, MELO3C009656,
MELO3C009692, MELO3C009820, MELO3C009893, MELO3C009923, MELO3C009996, MELO3C010080, MELO3C010118, MELO3C010149, MELO3C010185, MELO3C010195, MELO3C010244, MELO3C010371, MELO3C010414, MELO3C010483, MELO3C010486, MELO3C010490, MELO3C010591, MELO3C010614, MELO3C010687, MELO3C010688, MELO3C010822, MELO3C010916, MELO3C010924, MELO3C010976, MELO3C010986,
MELO3C011021, MELO3C011069, MELO3C011073, MELO3C011187, MELO3C011215, MELO3C011224, MELO3C011230, MELO3C011358, MELO3C011365, MELO3C011440, MELO3C011728, MELO3C011868, MELO3C011918, MELO3C012023, MELO3C012058, MELO3C012103, MELO3C012171, MELO3C012331, MELO3C012355, MELO3C012387, MELO3C012388, MELO3C012504, MELO3C012524, MELO3C012538, MELO3C012574,
MELO3C012630, MELO3C012787, MELO3C012830, MELO3C012868, MELO3C012882, MELO3C012925, MELO3C012930, MELO3C012986, MELO3C013141, MELO3C013163, MELO3C013206, MELO3C013256, MELO3C013501, MELO3C013553, MELO3C013672, MELO3C013784, MELO3C013928, MELO3C013929, MELO3C013935, MELO3C013946, MELO3C013974, MELO3C013987, MELO3C013988, MELO3C014007, MELO3C014014,
MELO3C014099, MELO3C014199, MELO3C014240, MELO3C014241, MELO3C014253, MELO3C014344, MELO3C014404, MELO3C014420, MELO3C014459, MELO3C014530, MELO3C014597, MELO3C014669, MELO3C014707, MELO3C014746, MELO3C014794, MELO3C015011, MELO3C015241, MELO3C015299, MELO3C015310, MELO3C015374, MELO3C015380, MELO3C015434, MELO3C015436, MELO3C015441, MELO3C015544,
MELO3C015568, MELO3C015637, MELO3C015649, MELO3C015657, MELO3C015804, MELO3C015827, MELO3C015871, MELO3C015909, MELO3C016025, MELO3C016193, MELO3C016412, MELO3C016449, MELO3C016462, MELO3C016464, MELO3C016492, MELO3C016506, MELO3C016523, MELO3C016598, MELO3C016716, MELO3C016792, MELO3C016835, MELO3C016970, MELO3C017254, MELO3C017378, MELO3C017421,
MELO3C017474, MELO3C017515, MELO3C017521, MELO3C017565, MELO3C017640, MELO3C017642, MELO3C017654, MELO3C017742, MELO3C017749, MELO3C017870, MELO3C017955, MELO3C018004, MELO3C018045, MELO3C018068, MELO3C018099, MELO3C018244, MELO3C018296, MELO3C018344, MELO3C018433, MELO3C018463, MELO3C018554, MELO3C018658, MELO3C018670, MELO3C018834, MELO3C018854,
MELO3C018866, MELO3C018883, MELO3C018947, MELO3C018990, MELO3C019035, MELO3C019146, MELO3C019213, MELO3C019462, MELO3C019583, MELO3C019707, MELO3C019765, MELO3C019766, MELO3C019836, MELO3C019845, MELO3C019941, MELO3C020341, MELO3C020407, MELO3C020410, MELO3C020413, MELO3C020443, MELO3C020481, MELO3C020551, MELO3C020565, MELO3C020575, MELO3C020583,
MELO3C020588, MELO3C020589, MELO3C020615, MELO3C020650, MELO3C020717, MELO3C020719, MELO3C020826, MELO3C020852, MELO3C020937, MELO3C020958, MELO3C020964, MELO3C021034, MELO3C021107, MELO3C021117, MELO3C021139, MELO3C021171, MELO3C021189, MELO3C021360, MELO3C021407, MELO3C021422, MELO3C021423, MELO3C021435, MELO3C021440, MELO3C021631, MELO3C021633,
MELO3C021648, MELO3C021658, MELO3C021730, MELO3C021792, MELO3C021901, MELO3C021931, MELO3C022116, MELO3C022123, MELO3C022134, MELO3C022156, MELO3C022167, MELO3C022168, MELO3C022172, MELO3C022253, MELO3C022387, MELO3C022408, MELO3C022415, MELO3C022454, MELO3C022455, MELO3C022489, MELO3C022562, MELO3C022591, MELO3C022607, MELO3C022652, MELO3C022821,
MELO3C022884, MELO3C023058, MELO3C023128, MELO3C023226, MELO3C023314, MELO3C023402, MELO3C023480, MELO3C023526, MELO3C023588, MELO3C023826, MELO3C023833, MELO3C023840, MELO3C023889, MELO3C023933, MELO3C024029, MELO3C024039, MELO3C024059, MELO3C024086, MELO3C024172, MELO3C024230, MELO3C024274, MELO3C024287, MELO3C024321, MELO3C024324, MELO3C024400,
MELO3C024452, MELO3C024460, MELO3C024462, MELO3C024524, MELO3C024526, MELO3C024659, MELO3C024748, MELO3C024753, MELO3C024827, MELO3C024847, MELO3C024892, MELO3C025034, MELO3C025060, MELO3C025079, MELO3C025127, MELO3C025135, MELO3C025145, MELO3C025164, MELO3C025223, MELO3C025235, MELO3C025289, MELO3C025292, MELO3C025380, MELO3C025400, MELO3C025417,
MELO3C025418, MELO3C025585, MELO3C025676, MELO3C025677, MELO3C025713, MELO3C025724, MELO3C025726, MELO3C025744, MELO3C025829, MELO3C025830, MELO3C025892, MELO3C025928, MELO3C025967, MELO3C025976, MELO3C025983, MELO3C026062, MELO3C026165, MELO3C026247, MELO3C026252, MELO3C026326, MELO3C026411, MELO3C026550, MELO3C026571, MELO3C026612, MELO3C026657,
MELO3C026680, MELO3C026695, MELO3C026717, MELO3C026735, MELO3C026919, MELO3C026961, MELO3C027020, MELO3C027077, MELO3C027124, MELO3C027257, MELO3C027347, MELO3C027379
